D-alanine biosynthesis in Lentilactobacillus parafarraginis F0439

Class: Amino-acid biosynthesis. Proteins placed by automatic annotation (unreviewed entries).

Sub-pathway: D-alanine from L-alanine
Step 1 of 1: alanine racemase (EC 5.1.1.1). Genes: HMPREF9103_01858 (G9ZQ53)
  L-alanine = D-alanine [RHEA:20249]
